Glycolysis / Gluconeogenesis in Thiobacillus denitrificans RG
Subsystem of EMBL GEMs Thiobacillus denitrificans RG, a genome-scale metabolic model of Thiobacillus denitrificans RG. It holds 19 reactions and 27 genes.
The model file names no subsystems; reactions are grouped by the subsystem or pathway that their identifiers have in BiGG, VMH, KEGG or MetaCyc, so a group may be only a fragment of its pathway.

reaction | equation | compartment | EC | gene rule | PMID
Alcohol dehydrogenase (ethanol, NADP) | Ethanol + NADP+ ⇌ Acetaldehyde + H+ + NADPH | cytosol | 1.1.1.1, 1.1.1.184, 1.1.1.2 | WP_059754659.1 | -
Enolase | D-Glycerate 2-phosphate ⇌ H2O + Phosphoenolpyruvate | cytosol | 4.2.1.11 | WP_059752004.1 | -
Pyruvate kinase | ADP + H+ + Phosphoenolpyruvate → ATP + Pyruvate | cytosol | 2.7.1.40 | WP_059751871.1 or WP_059754474.1 or WP_082708564.1 | -
L-lactate dehydrogenase | L-Lactate + NAD+ ⇌ H+ + NADH + Pyruvate | cytosol | 1.1.1.27 | - | -
Phosphoenolpyruvate synthase | ATP + H2O + Pyruvate → AMP + 2 H+ + Phosphoenolpyruvate + Phosphate | cytosol | 2.7.9.2 | WP_088178746.1 | -
Fructose-bisphosphate aldolase | D-Fructose 1,6-bisphosphate ⇌ Dihydroxyacetone phosphate + Glyceraldehyde 3-phosphate | cytosol | 4.1.2.13 | WP_059754471.1 | -
Triose-phosphate isomerase | Dihydroxyacetone phosphate ⇌ Glyceraldehyde 3-phosphate | cytosol | 5.3.1.1 | WP_059751587.1 | -
Fructose 6-phosphate aldolase | D-Fructose 6-phosphate ⇌ Dihydroxyacetone + Glyceraldehyde 3-phosphate | cytosol | 4.1.2 | - | -
Glyceraldehyde-3-phosphate dehydrogenase | Glyceraldehyde 3-phosphate + NAD+ + Phosphate ⇌ 3-Phospho-D-glyceroyl phosphate + H+ + NADH | cytosol | 1.2.1.59 | WP_059754480.1 | -
Phosphoglycerate kinase | 3-Phospho-D-glycerate + ATP ⇌ 3-Phospho-D-glyceroyl phosphate + ADP | cytosol | 2.7.2.3 | WP_059754477.1 | -
Fructose-bisphosphatase | D-Fructose 1,6-bisphosphate + H2O → D-Fructose 6-phosphate + Phosphate | cytosol | 3.1.3.11 | WP_059753874.1 | -
Glucose-6-phosphate isomerase | D-Glucose 6-phosphate ⇌ D-Fructose 6-phosphate | cytosol | 5.3.1.9 | WP_059751161.1 | -
Hexokinase (D-glucose:ATP) | ATP + D-Glucose → ADP + D-Glucose 6-phosphate + H+ | cytosol | 2.7.1.2 | WP_059751162.1 | -
Phosphoglycerate mutase | D-Glycerate 2-phosphate ⇌ 3-Phospho-D-glycerate | cytosol | 5.4.2.12 | WP_059752052.1 or WP_059752179.1 or WP_059755174.1 or WP_059756425.1 | -
1,4-alpha-glucan branching enzyme (glycogen -> bglycogen) | Glycogen → Branching glycogen | cytosol | 2.4.1.18 | WP_059751169.1 | -
Glycogen debranching enzyme (bglycogen -> glycogen) | Branching glycogen → Glycogen | cytosol | 2.4.1.18 | WP_059758733.1 | -
Glycogen phosphorylase | Glycogen + Phosphate → D-Glucose 1-phosphate | cytosol | - | WP_059750802.1 or WP_059751169.1 or WP_059751802.1 or WP_059757686.1 | -
Glucose-1-phosphate adenylyltransferase | ATP + D-Glucose 1-phosphate + H+ → ADPglucose + Diphosphate | cytosol | 2.7.7.27 | WP_059751164.1 or WP_059752012.1 or WP_059758771.1 | -
Glycogen synthase (ADPGlc) | ADPglucose → ADP + Glycogen + H+ | cytosol | 2.4.1.21 | WP_059751800.1 or WP_059753419.1 | -

Genes: WP_059754659.1, WP_059752004.1, WP_059754471.1, WP_059753874.1, WP_059754480.1, WP_059751169.1, WP_059750802.1, WP_059751802.1, WP_059757686.1, WP_059751800.1, WP_059753419.1, WP_059758733.1, WP_059751164.1, WP_059752012.1, WP_059758771.1, WP_059751162.1, WP_059751161.1, WP_059754477.1, WP_059752052.1, WP_059752179.1, WP_059755174.1, WP_059756425.1, WP_088178746.1, WP_059751871.1, WP_059754474.1, WP_082708564.1, WP_059751587.1